Heme biosynthesis in Pseudooceanicola algae Lw-13e

Genome GCF_003590145.2 (Alphaproteobacteria); 11 of 14 orthologous groups present.

- GlnS, Glutamyl-tRNA synthetase (COG0008; EC 6.1.1.17): PSAL_RS03735 (WP_119839946.1, 283 aa), PSAL_RS05405 (WP_119839559.1, 469 aa), PSAL_RS11085 (WP_119837674.1, 445 aa)
  tRNA(Glu) + L-glutamate + ATP = L-glutamyl-tRNA(Glu) + AMP + diphosphate
- HemB, Delta-aminolevulinic acid dehydratase (porphobilinogen synthase) (COG0113; EC 4.2.1.24): PSAL_RS04245 (WP_119840031.1, 333 aa)
  2 5-aminolevulinate = porphobilinogen + 2 H2O + H(+)
- HemC, Porphobilinogen deaminase (COG0181; EC 2.5.1.61): PSAL_RS11750 (WP_119838577.1, 315 aa)
  4 porphobilinogen + H2O = hydroxymethylbilane + 4 NH4(+)
- HemD, Uroporphyrinogen-III synthase (COG1587; EC 4.2.1.75): PSAL_RS13900 (WP_196222805.1, 242 aa)
  hydroxymethylbilane = uroporphyrinogen III + H2O
- HemE, Uroporphyrinogen-III decarboxylase (COG0407; EC 4.1.1.37): PSAL_RS11755 (WP_119838607.1, 343 aa)
  uroporphyrinogen III + 4 H(+) = coproporphyrinogen III + 4 CO2
- HemF, Coproporphyrinogen III oxidase, oxygen-dependent (COG0408; EC 1.3.3.3): PSAL_RS11765 (WP_119838579.1, 296 aa)
  coproporphyrinogen III + O2 + 2 H(+) = protoporphyrinogen IX + 2 CO2 + 2 H2O
- HemN, Coproporphyrinogen III oxidase, SAM-dependent (COG0635; EC 1.3.98.3): PSAL_RS11855 (WP_119838595.1, 451 aa), PSAL_RS13615 (WP_119841162.1, 390 aa)
  coproporphyrinogen III + 2 S-adenosyl-L-methionine = protoporphyrinogen IX + 2 5'-deoxyadenosine + 2 L-methionine + 2 CO2
- FldA, Protoporphyrinogen IX dehydrogenase (menaquionone) (COG0716; EC 1.3.5.3): PSAL_RS18595 (WP_119840878.1, 149 aa)
  protoporphyrinogen IX + 3 a quinone = protoporphyrin IX + 3 a quinol
- HemJ, Protoporphyrinogen oxidase HemJ (COG1981; EC 1.3.99.-): PSAL_RS13655 (WP_119841168.1, 148 aa), PSAL_RS16375 (WP_119840377.1, 131 aa)
- HemH, Protoheme ferro-lyase (ferrochelatase) (COG0276; EC 4.99.1.1): PSAL_RS13500 (WP_119841143.1, 343 aa)
- CysG2, Siroheme synthase (precorrin-2 oxidase/ferrochelatase domain) (COG1648; EC 1.3.1.76): PSAL_RS01325 (WP_119839790.1, 466 aa), PSAL_RS02755 (WP_119839609.1, 330 aa)
  precorrin-2 + NAD(+) = sirohydrochlorin + NADH + 2 H(+)
Not found in this genome: HemA (COG0373), HemL (COG0001), HemY (COG1232)
